MapMan bin: Protein biosynthesis > aminoacyl-tRNA synthetase activities > phenylalanine-tRNA ligase complex
Species: Arabidopsis thaliana
Database: MapMan bin assignment (Mercator4 X4, Ensembl Plants 39)
Identifier: 17.2.16
Parent bin: Protein biosynthesis > aminoacyl-tRNA synthetase activities
Child terms with annotated genes: Protein biosynthesis > aminoacyl-tRNA synthetase activities > phenylalanine-tRNA ligase complex > alpha subunit (1); Protein biosynthesis > aminoacyl-tRNA synthetase activities > phenylalanine-tRNA ligase complex > beta subunit (1)

Protein biosynthesis > aminoacyl-tRNA synthetase activities > phenylalanine-tRNA ligase complex > alpha subunit (1):
AT4G39280

Protein biosynthesis > aminoacyl-tRNA synthetase activities > phenylalanine-tRNA ligase complex > beta subunit (1):
AT1G72550
